Pyruvate metabolism - Sphingopyxis terrae subsp. terrae
KEGG pathway ster00620
Organism: Sphingopyxis terrae subsp. terrae (Prokaryotes > Bacteria > Alphaproteobacteria > Sphingopyxis)
Projected from a reference pathway through KEGG orthologs, so not all of it need apply to this organism.
Class: Metabolism > Carbohydrate metabolism

Pyruvate oxidation, pyruvate => acetyl-CoA (module M00307, complete in this genome)
1. Pyruvate + Thiamin diphosphate => 2-(alpha-Hydroxyethyl)thiamine diphosphate. Pyruvate + Thiamin diphosphate <=> 2-(alpha-Hydroxyethyl)thiamine diphosphate + CO2 (R00014, EC 1.2.4.1). Catalysed by pyruvate dehydrogenase E1 component subunit alpha: AOA14_13230; pyruvate dehydrogenase E1 component subunit beta: AOA14_13235.
2. 2-(alpha-Hydroxyethyl)thiamine diphosphate + Enzyme N6-(lipoyl)lysine <=> [Dihydrolipoyllysine-residue acetyltransferase] S-acetyldihydrolipoyllysine + Thiamin diphosphate (R03270, EC 1.2.4.1). Catalysed by pyruvate dehydrogenase E1 component subunit alpha: AOA14_13230; pyruvate dehydrogenase E1 component subunit beta: AOA14_13235.
3. [Dihydrolipoyllysine-residue acetyltransferase] S-acetyldihydrolipoyllysine <=> Acetyl-CoA + Enzyme N6-(dihydrolipoyl)lysine. Acetyl-CoA + Enzyme N6-(dihydrolipoyl)lysine <=> CoA + [Dihydrolipoyllysine-residue acetyltransferase] S-acetyldihydrolipoyllysine (R02569, EC 2.3.1.12). Catalysed by pyruvate dehydrogenase E2 component (dihydrolipoyllysine-residue acetyltransferase): AOA14_14760.
* Alternative to steps 1-3: Pyruvate => Acetyl-CoA. Pyruvate + CoA + NAD+ <=> Acetyl-CoA + CO2 + NADH + H+ (R00209, EC 1.2.1.104). Catalysed by pyruvate dehydrogenase E1 component subunit alpha: AOA14_13230; pyruvate dehydrogenase E1 component subunit beta: AOA14_13235; dihydrolipoyl dehydrogenase: AOA14_10250, AOA14_14765; pyruvate dehydrogenase E2 component (dihydrolipoyllysine-residue acetyltransferase): AOA14_14760. Alternatively: 2 Reduced ferredoxin + Acetyl-CoA + CO2 + 2 H+ <=> 2 Oxidized ferredoxin + Pyruvate + CoA (R01196, EC 1.2.7.11). Catalysed by 2-oxoglutarate/2-oxoacid ferredoxin oxidoreductase subunit alpha: AOA14_14870; 2-oxoglutarate/2-oxoacid ferredoxin oxidoreductase subunit beta: AOA14_14875.
4. Enzyme N6-(dihydrolipoyl)lysine <=> Enzyme N6-(lipoyl)lysine. Enzyme N6-(dihydrolipoyl)lysine + NAD+ <=> Enzyme N6-(lipoyl)lysine + NADH + H+ (R07618, EC 1.8.1.4). Catalysed by dihydrolipoyl dehydrogenase: AOA14_10250, AOA14_14765.

CAM (Crassulacean acid metabolism), dark (module M00168, complete in this genome)
1. Phosphoenolpyruvate + CO2 => Oxaloacetate. Orthophosphate + Oxaloacetate <=> H2O + Phosphoenolpyruvate + CO2 (R00345, EC 4.1.1.31). Catalysed by phosphoenolpyruvate carboxylase: AOA14_09895.
2. Oxaloacetate <=> (S)-Malate. (S)-Malate + NAD+ <=> Oxaloacetate + NADH + H+ (R00342, EC 1.1.1.37). Catalysed by malate dehydrogenase: AOA14_10225.

CAM (Crassulacean acid metabolism), light (module M00169, complete in this genome)
1. (S)-Malate <=> Pyruvate + CO2. (S)-Malate + NADP+ <=> Pyruvate + CO2 + NADPH + H+ (R00216, EC 1.1.1.40). Catalysed by malate dehydrogenase (oxaloacetate-decarboxylating)(NADP+): AOA14_07775.
2. Pyruvate <=> Phosphoenolpyruvate. ATP + Pyruvate + Orthophosphate <=> AMP + Phosphoenolpyruvate + Diphosphate (R00206, EC 2.7.9.1). Catalysed by pyruvate, orthophosphate dikinase: AOA14_13805.

Further reactions
* Phosphoenolpyruvate => Pyruvate. ATP + Pyruvate <=> ADP + Phosphoenolpyruvate (R00200, EC 2.7.1.40). Catalysed by pyruvate kinase: AOA14_13025.
* Acetate <=> Acetyl adenylate. ATP + Acetate <=> Diphosphate + Acetyl adenylate (R00316, EC 6.2.1.1). Catalysed by acetyl-CoA synthetase: AOA14_00455, AOA14_11405.
* Acetyl adenylate <=> Acetyl-CoA. Acetyl adenylate + CoA <=> AMP + Acetyl-CoA (R00236, EC 6.2.1.1). Catalysed by acetyl-CoA synthetase: AOA14_00455, AOA14_11405.
* Acetyl-CoA => Acetoacetyl-CoA. 2 Acetyl-CoA <=> CoA + Acetoacetyl-CoA (R00238, EC 2.3.1.9). Catalysed by acetyl-CoA C-acetyltransferase: AOA14_01795, AOA14_01800, AOA14_11415, AOA14_14065, AOA14_14410, AOA14_14810.
* Acetyl-CoA => (S)-Malate. (S)-Malate + CoA <=> Acetyl-CoA + H2O + Glyoxylate (R00472, EC 2.3.3.9). Catalysed by malate synthase: AOA14_04170.
* Acetate <=> Acetyl-CoA. Succinyl-CoA + Acetate <=> Acetyl-CoA + Succinate (R10343, EC 2.8.3.18). Catalysed by succinyl-CoA:acetate CoA-transferase: AOA14_18690.
* Acetyl-CoA => Malonyl-CoA. ATP + Acetyl-CoA + HCO3- <=> ADP + Orthophosphate + Malonyl-CoA (R00742, EC 6.4.1.2). Catalysed by acetyl-CoA carboxylase, biotin carboxylase subunit: AOA14_17690; acetyl-CoA carboxylase carboxyl transferase subunit alpha: AOA14_11470; acetyl-CoA carboxylase carboxyl transferase subunit beta: AOA14_15810; acetyl-CoA carboxylase biotin carboxyl carrier protein: AOA14_17685.
* Acetyl-CoA => alpha-Isopropylmalate. alpha-Isopropylmalate + CoA <=> Acetyl-CoA + 3-Methyl-2-oxobutanoic acid + H2O (R01213, EC 2.3.3.13). Catalysed by 2-isopropylmalate synthase: AOA14_17355.
* Oxaloacetate <=> Phosphoenolpyruvate. ATP + Oxaloacetate <=> ADP + Phosphoenolpyruvate + CO2 (R00341, EC 4.1.1.49). Catalysed by phosphoenolpyruvate carboxykinase (ATP): AOA14_02430.
* Phosphoenolpyruvate => Pyruvate. Nucleoside triphosphate + Pyruvate <=> NDP + Phosphoenolpyruvate (R02320, EC 2.7.1.40). Catalysed by pyruvate kinase: AOA14_13025.
* (S)-Malate <=> Fumarate. (S)-Malate <=> Fumarate + H2O (R01082, EC 4.2.1.2). Catalysed by fumarate hydratase, class I: AOA14_05070; fumarate hydratase, class II: AOA14_09065.
* Acetaldehyde <=> Acetyl-CoA. Acetaldehyde + CoA + NAD+ <=> Acetyl-CoA + NADH + H+ (R00228, EC 1.2.1.10). Catalysed by acetaldehyde dehydrogenase: AOA14_03875.
* Acetaldehyde <=> Acetate. Acetaldehyde + NAD+ + H2O <=> Acetate + NADH + H+ (R00710, EC 1.2.1.3). Catalysed by aldehyde dehydrogenase (NAD+): AOA14_02625, AOA14_18355, AOA14_18660.
* Ethanol <=> Acetaldehyde. Ethanol + NAD+ <=> Acetaldehyde + NADH + H+ (R00754, EC 1.1.1.1). Catalysed by S-(hydroxymethyl)glutathione dehydrogenase / alcohol dehydrogenase: AOA14_04045, AOA14_09850; alcohol dehydrogenase, propanol-preferring: AOA14_07425.
* (R)-S-Lactoylglutathione => (R)-Lactate. (R)-S-Lactoylglutathione + H2O <=> Glutathione + (R)-Lactate (R01736, EC 3.1.2.6). Catalysed by hydroxyacylglutathione hydrolase: AOA14_12445, AOA14_17600.
* (R)-S-Lactoylglutathione <=> Methylglyoxal. (R)-S-Lactoylglutathione <=> Glutathione + Methylglyoxal (R02530, EC 4.4.1.5). Catalysed by lactoylglutathione lyase: AOA14_12450.

Other genes on the map
* AOA14_04225: alpha-hydroxy-acid oxidizing enzyme [K29125; EC 1.1.5.15]

Modules complete in this genome
* CAM (Crassulacean acid metabolism), dark (M00168)
* Pyruvate oxidation, pyruvate => acetyl-CoA (M00307)
* CAM (Crassulacean acid metabolism), light (M00169)
